# One carbon pool by folate - Aeromonas allosaccharophila
KEGG pathway aall00670
Organism: Aeromonas allosaccharophila (Prokaryotes > Bacteria > other Gammaproteobacteria > Aeromonas)
Genes are placed on KEGG's reference pathway by orthology. The organism may not use every step.
Class: Metabolism > Metabolism of cofactors and vitamins

C1-unit interconversion, prokaryotes (module M00140, complete in this genome)
Step 1: Tetrahydrofolate <=> 5,10-Methylenetetrahydrofolate. 5,10-Methylenetetrahydrofolate + Glycine + H2O <=> Tetrahydrofolate + L-Serine (R00945, EC 2.1.2.1). Catalysed by glycine hydroxymethyltransferase: I6G90_20145.
Step 2: 5,10-Methylenetetrahydrofolate <=> 5,10-Methenyltetrahydrofolate. 5,10-Methylenetetrahydrofolate + NADP+ <=> 5,10-Methenyltetrahydrofolate + NADPH (R01220, EC 1.5.1.5). Catalysed by methylenetetrahydrofolate dehydrogenase (NADP+) / methenyltetrahydrofolate cyclohydrolase: folD (I6G90_07050).
Step 3: 5,10-Methenyltetrahydrofolate <=> 10-Formyltetrahydrofolate. 5,10-Methenyltetrahydrofolate + H2O <=> 10-Formyltetrahydrofolate + H+ (R01655, EC 3.5.4.9). Catalysed by methylenetetrahydrofolate dehydrogenase (NADP+) / methenyltetrahydrofolate cyclohydrolase: folD.
Step 4: 10-Formyltetrahydrofolate <=> Tetrahydrofolate. Tetrahydrofolate + Formate + ATP <=> ADP + Orthophosphate + 10-Formyltetrahydrofolate (R00943, EC 6.3.4.3). Catalysed by formate--tetrahydrofolate ligase: I6G90_08920.

Methionine degradation (module M00035, partly present)
Step 1: L-Methionine => S-Adenosyl-L-methionine. Orthophosphate + Diphosphate + S-Adenosyl-L-methionine <=> ATP + L-Methionine + H2O (R00177, EC 2.5.1.6). Catalysed by S-adenosylmethionine synthetase: I6G90_21170.
Step 2: S-Adenosyl-L-methionine => S-Adenosyl-L-homocysteine. Reaction R04858. No gene is listed for this step.
Step 3: S-Adenosyl-L-homocysteine => L-Homocysteine. S-Adenosyl-L-homocysteine + H2O <=> Adenosine + L-Homocysteine (R00192, EC 3.13.2.1). Catalysed by adenosylhomocysteinase: I6G90_08895.
Step 4: L-Serine + L-Homocysteine => L-Cystathionine. Reaction R01290. No gene is listed for this step.

Further reactions
- 5-Methyltetrahydrofolate <=> Tetrahydrofolate. 5-Methyltetrahydrofolate + L-Homocysteine <=> Tetrahydrofolate + L-Methionine (R00946, EC 2.1.1.13). Catalysed by 5-methyltetrahydrofolate--homocysteine methyltransferase: metH (I6G90_17910).
- Tetrahydrofolate <=> 5,10-Methylenetetrahydrofolate. [Protein]-S8-aminomethyldihydrolipoyllysine + Tetrahydrofolate <=> Dihydrolipoylprotein + 5,10-Methylenetetrahydrofolate + Ammonia (R04125, EC 2.1.2.10). Catalysed by glycine cleavage system T protein (aminomethyltransferase): gcvT (I6G90_07795).
- 5,10-Methylenetetrahydrofolate <=> Dihydrofolate. dUMP + 5,10-Methylenetetrahydrofolate <=> Dihydrofolate + dTMP (R02101, EC 2.1.1.45). Catalysed by thymidylate synthase: thyA (I6G90_18820).
- Dihydrofolate <=> Tetrahydrofolate. Tetrahydrofolate + NAD+ <=> Dihydrofolate + NADH + H+ (R00936, EC 1.5.1.3). Catalysed by dihydrofolate reductase: folA (I6G90_20930); dihydromonapterin reductase / dihydrofolate reductase: I6G90_17240.
- Dihydrofolate <=> Tetrahydrofolate. Tetrahydrofolate + NADP+ <=> Dihydrofolate + NADPH + H+ (R00939, EC 1.5.1.3). Catalysed by dihydrofolate reductase: folA; dihydromonapterin reductase / dihydrofolate reductase: I6G90_17240.
- 5,10-Methylenetetrahydrofolate => 5-Methyltetrahydrofolate. 5-Methyltetrahydrofolate + NAD+ <=> 5,10-Methylenetetrahydrofolate + NADH + H+ (R07168, EC 1.5.1.54). Catalysed by methylenetetrahydrofolate reductase (NADH): metF (I6G90_13535).
- 5,10-Methenyltetrahydrofolate => Folinic acid. Folinic acid <=> 5,10-Methenyltetrahydrofolate + H2O (R02300, EC 2.1.2.10). Catalysed by glycine cleavage system T protein (aminomethyltransferase): gcvT.
- Folinic acid => 5,10-Methenyltetrahydrofolate. ATP + Folinic acid + H+ <=> ADP + Orthophosphate + 5,10-Methenyltetrahydrofolate (R02301, EC 6.3.3.2). Catalysed by 5-formyltetrahydrofolate cyclo-ligase: I6G90_08185.
- 5,10-Methenyltetrahydrofolate => Tetrahydrofolate. 5'-Phosphoribosylglycinamide + 5,10-Methenyltetrahydrofolate + H2O <=> 5'-Phosphoribosyl-N-formylglycinamide + Tetrahydrofolate (R04326, EC 2.1.2.2). Catalysed by phosphoribosylglycinamide formyltransferase 1: purN (I6G90_02370).
- 10-Formyltetrahydrofolate => Tetrahydrofolate. 10-Formyltetrahydrofolate + H2O <=> Formate + Tetrahydrofolate (R00944, EC 3.5.1.10). Catalysed by formyltetrahydrofolate deformylase: purU (I6G90_08760).
- 10-Formyltetrahydrofolate <=> Tetrahydrofolate. 10-Formyltetrahydrofolate + 5'-Phosphoribosylglycinamide <=> Tetrahydrofolate + 5'-Phosphoribosyl-N-formylglycinamide (R04325, EC 2.1.2.2). Catalysed by phosphoribosylglycinamide formyltransferase 1: purN.
- 10-Formyltetrahydrofolate <=> Tetrahydrofolate. 10-Formyltetrahydrofolate + 1-(5'-Phosphoribosyl)-5-amino-4-imidazolecarboxamide <=> Tetrahydrofolate + 1-(5'-Phosphoribosyl)-5-formamido-4-imidazolecarboxamide (R04560, EC 2.1.2.3). Catalysed by phosphoribosylaminoimidazolecarboxamide formyltransferase / IMP cyclohydrolase: purH (I6G90_19215).
- Folate => Tetrahydrofolate. Tetrahydrofolate + 2 NAD+ <=> Folate + 2 NADH + 2 H+ (R00937, EC 1.5.1.3). Catalysed by dihydrofolate reductase: folA.
- Folate => Tetrahydrofolate. Tetrahydrofolate + 2 NADP+ <=> Folate + 2 NADPH + 2 H+ (R00940, EC 1.5.1.3). Catalysed by dihydrofolate reductase: folA.
- Folate <=> Dihydrofolate. Dihydrofolate + NAD+ <=> Folate + NADH + H+ (R02235, EC 1.5.1.3). Catalysed by dihydrofolate reductase: folA.
- Folate <=> Dihydrofolate. Dihydrofolate + NADP+ <=> Folate + NADPH + H+ (R02236, EC 1.5.1.3). Catalysed by dihydrofolate reductase: folA.

Other genes on the map
- gcvP (I6G90_07785): aminomethyl-transferring glycine dehydrogenase [K00281; EC 1.4.4.2]
- lpdA (I6G90_13900): dihydrolipoyl dehydrogenase [K00382; EC 1.8.1.4]
- gcvH (I6G90_07790): glycine cleavage system protein GcvH [K02437]

Modules complete in this genome
- Tetrahydrofolate biosynthesis, GTP => THF (M00126)
- C1-unit interconversion, prokaryotes (M00140)
- Glycine cleavage system (M00621)
